D-glycero-D-manno-heptose 7-phosphate biosynthesis in Sulfurifustis variabilis

Class: Carbohydrate biosynthesis. Proteins placed by automatic annotation (unreviewed entries).

Sub-pathway: D-glycero-alpha-D-manno-heptose 7-phosphate and D-glycero-beta-D-manno-heptose 7-phosphate from sedoheptulose 7-phosphate
Step 1 of 1: D-sedoheptulose-7-phosphate isomerase (EC 5.3.1.28). Genes: gmhA (SVA_0682, A0A1B4VAU8)
  2 D-sedoheptulose 7-phosphate = D-glycero-alpha-D-manno-heptose 7-phosphate + D-glycero-beta-D-manno-heptose 7-phosphate [RHEA:27489]
